# Folate biosynthesis - Psychrobacillus glaciei
KEGG pathway psyo00790
Organism: Psychrobacillus glaciei (Prokaryotes > Bacteria > Bacilli > Psychrobacillus)
The steps and any description are KEGG's general ones. This genome's genes are matched to them by orthology.
Class: Metabolism > Metabolism of cofactors and vitamins

PreQ1 biosynthesis, GTP => 7-Aminomethyl-7-deazaguanine (module M00988, complete in this genome)
1) GTP => Formamidopyrimidine nucleoside triphosphate. GTP + H2O <=> Formamidopyrimidine nucleoside triphosphate (R00428, EC 3.5.4.16). Catalysed by GTP cyclohydrolase IA: folE (PB01_07575).
2) Formamidopyrimidine nucleoside triphosphate => 2,5-Diaminopyrimidine nucleoside triphosphate. Formamidopyrimidine nucleoside triphosphate + H2O <=> 2,5-Diaminopyrimidine nucleoside triphosphate + Formate (R05046, EC 3.5.4.16). Catalysed by GTP cyclohydrolase IA: folE.
3) 2,5-Diaminopyrimidine nucleoside triphosphate <=> 2,5-Diamino-6-(5'-triphosphoryl-3',4'-trihydroxy-2'-oxopentyl)-amino-4-oxopyrimidine (R05048, EC 3.5.4.16). Catalysed by GTP cyclohydrolase IA: folE.
4) 2,5-Diamino-6-(5'-triphosphoryl-3',4'-trihydroxy-2'-oxopentyl)-amino-4-oxopyrimidine => 7,8-Dihydroneopterin 3'-triphosphate. 7,8-Dihydroneopterin 3'-triphosphate + H2O <=> 2,5-Diamino-6-(5'-triphosphoryl-3',4'-trihydroxy-2'-oxopentyl)-amino-4-oxopyrimidine (R04639, EC 3.5.4.16). Catalysed by GTP cyclohydrolase IA: folE.
5) 7,8-Dihydroneopterin 3'-triphosphate => 6-Carboxy-5,6,7,8-tetrahydropterin. 7,8-Dihydroneopterin 3'-triphosphate + H2O <=> 6-Carboxy-5,6,7,8-tetrahydropterin + Acetaldehyde + Triphosphate (R09959, EC 4.1.2.50). Catalysed by 6-pyruvoyltetrahydropterin/6-carboxytetrahydropterin synthase: queD (PB01_01515).
6) 6-Carboxy-5,6,7,8-tetrahydropterin => 7-Carboxy-7-carbaguanine. 6-Carboxy-5,6,7,8-tetrahydropterin <=> 7-Carboxy-7-carbaguanine + Ammonia (R10002, EC 4.3.99.3). Catalysed by 7-carboxy-7-deazaguanine synthase: queE (PB01_01520).
7) 7-Carboxy-7-carbaguanine => 7-Cyano-7-carbaguanine. 2 ATP + Ammonia + 7-Carboxy-7-carbaguanine <=> 2 AMP + 2 Diphosphate + 7-Cyano-7-carbaguanine (R09978, EC 6.3.4.20). Catalysed by 7-cyano-7-deazaguanine synthase: queC (PB01_01510).
8) 7-Cyano-7-carbaguanine => 7-Aminomethyl-7-carbaguanine. 7-Aminomethyl-7-carbaguanine + 2 NADP+ <=> 7-Cyano-7-carbaguanine + 2 NADPH + 2 H+ (R07605, EC 1.7.1.13). Catalysed by 7-cyano-7-deazaguanine reductase: PB01_01505.

Tetrahydrofolate biosynthesis, GTP => THF (module M00126, partly present)
1) GTP => Formamidopyrimidine nucleoside triphosphate. Reaction R00428 (folE), as in step 1 of module M00988.
2) Formamidopyrimidine nucleoside triphosphate => 2,5-Diaminopyrimidine nucleoside triphosphate. Reaction R05046 (folE), as in step 2 of module M00988.
3) 2,5-Diaminopyrimidine nucleoside triphosphate => 2,5-Diamino-6-(5'-triphosphoryl-3',4'-trihydroxy-2'-oxopentyl)-amino-4-oxopyrimidine. Reaction R05048 (folE), as in step 3 of module M00988.
4) 2,5-Diamino-6-(5'-triphosphoryl-3',4'-trihydroxy-2'-oxopentyl)-amino-4-oxopyrimidine => 7,8-Dihydroneopterin 3'-triphosphate. Reaction R04639 (folE), as in step 4 of module M00988.
5) 7,8-Dihydroneopterin 3'-triphosphate => Dihydroneopterin phosphate. Reaction R04638. No gene is listed for this step.
6) Dihydroneopterin phosphate => 7,8-Dihydroneopterin. Reaction R04621. No gene is listed for this step.
7) 7,8-Dihydroneopterin => 6-(Hydroxymethyl)-7,8-dihydropterin. 7,8-Dihydroneopterin <=> Glycolaldehyde + 6-(Hydroxymethyl)-7,8-dihydropterin (R03504, EC 4.1.2.25). Catalysed by 7,8-dihydroneopterin aldolase/epimerase/oxygenase: folB (PB01_00440).
8) 6-(Hydroxymethyl)-7,8-dihydropterin => 6-Hydroxymethyl-7,8-dihydropterin diphosphate. ATP + 6-(Hydroxymethyl)-7,8-dihydropterin <=> AMP + 6-Hydroxymethyl-7,8-dihydropterin diphosphate (R03503, EC 2.7.6.3). Catalysed by 2-amino-4-hydroxy-6-hydroxymethyldihydropteridine diphosphokinase: folK (PB01_00445).
9) From the product of step 7: 6-(Hydroxymethyl)-7,8-dihydropterin => Dihydropteroate. 6-(Hydroxymethyl)-7,8-dihydropterin + 4-Aminobenzoate <=> Dihydropteroate + H2O (R03066, EC 2.5.1.15). Catalysed by dihydropteroate synthase: folP (PB01_00435).
10) From the product of step 8: 6-Hydroxymethyl-7,8-dihydropterin diphosphate => Dihydropteroate. 6-Hydroxymethyl-7,8-dihydropterin diphosphate + 4-Aminobenzoate <=> Diphosphate + Dihydropteroate (R03067, EC 2.5.1.15). Catalysed by dihydropteroate synthase: folP.
11) Dihydropteroate => Dihydrofolate. ATP + Dihydropteroate + L-Glutamate <=> ADP + Orthophosphate + Dihydrofolate (R02237, EC 6.3.2.12, 6.3.2.17). Catalysed by dihydrofolate synthase / folylpolyglutamate synthase: PB01_12465.
12) Dihydrofolate <=> Tetrahydrofolate. Tetrahydrofolate + NAD+ <=> Dihydrofolate + NADH + H+ (R00936, EC 1.5.1.3). Catalysed by dihydrofolate reductase: PB01_08735. Alternatively: Tetrahydrofolate + NADP+ <=> Dihydrofolate + NADPH + H+ (R00939, EC 1.5.1.3). Catalysed by dihydrofolate reductase: PB01_08735.

Further reactions
* GTP => 2,5-Diamino-6-(5-phospho-D-ribosylamino)pyrimidin-4(3H)-one. GTP + 4 H2O <=> Formate + 2,5-Diamino-6-(5-phospho-D-ribosylamino)pyrimidin-4(3H)-one + 2 Orthophosphate (R00425, EC 3.5.4.25). Catalysed by GTP cyclohydrolase II: PB01_11045; 3,4-dihydroxy 2-butanone 4-phosphate synthase / GTP cyclohydrolase II: ribB (PB01_09985).
* 7,8-Dihydroneopterin 3'-triphosphate => 6-Pyruvoyltetrahydropterin. 7,8-Dihydroneopterin 3'-triphosphate <=> 6-Pyruvoyltetrahydropterin + Triphosphate (R04286, EC 4.2.3.12). Catalysed by 6-pyruvoyltetrahydropterin/6-carboxytetrahydropterin synthase: queD.
* 7,8-Dihydroneopterin => 7,8-Dihydroxanthopterin. 7,8-Dihydroneopterin + Oxygen <=> 7,8-Dihydroxanthopterin + Formate + Glycolaldehyde (R11037, EC 1.13.11.81). Catalysed by 7,8-dihydroneopterin aldolase/epimerase/oxygenase: folB.
* 7,8-Dihydroneopterin <=> 7,8-Dihydromonapterin (R11073, EC 5.1.99.8). Catalysed by 7,8-dihydroneopterin aldolase/epimerase/oxygenase: folB.
* Dihydrofolate <=> Folate. Dihydrofolate + NAD+ <=> Folate + NADH + H+ (R02235, EC 1.5.1.3). Catalysed by dihydrofolate reductase: PB01_08735.
* Folate => Tetrahydrofolate. Tetrahydrofolate + 2 NAD+ <=> Folate + 2 NADH + 2 H+ (R00937, EC 1.5.1.3). Catalysed by dihydrofolate reductase: PB01_08735.
* Tetrahydrofolate <=> THF-L-glutamate. ATP + Tetrahydrofolate + L-Glutamate <=> ADP + Orthophosphate + THF-L-glutamate (R00942, EC 6.3.2.17). Catalysed by dihydrofolate synthase / folylpolyglutamate synthase: PB01_12465.
* Folate => Tetrahydrofolate. Tetrahydrofolate + 2 NADP+ <=> Folate + 2 NADPH + 2 H+ (R00940, EC 1.5.1.3). Catalysed by dihydrofolate reductase: PB01_08735.
* Dihydrofolate <=> Folate. Dihydrofolate + NADP+ <=> Folate + NADPH + H+ (R02236, EC 1.5.1.3). Catalysed by dihydrofolate reductase: PB01_08735.
* 7,8-Dihydrobiopterin => Tetrahydrobiopterin. Tetrahydrobiopterin + NADP+ <=> 7,8-Dihydrobiopterin + NADPH + H+ (R11765, EC 1.5.1.3). Catalysed by dihydrofolate reductase: PB01_08735.
* 4-Amino-4-deoxychorismate => 4-Aminobenzoate. 4-Amino-4-deoxychorismate <=> 4-Aminobenzoate + Pyruvate (R05553, EC 4.1.3.38). Catalysed by 4-amino-4-deoxychorismate lyase: PB01_00430.
* Chorismate => 4-Amino-4-deoxychorismate. Chorismate + 2 L-Glutamine + H2O <=> 4-Amino-4-deoxychorismate + 2 L-Glutamate + Ammonia (R12939, EC 2.6.1.123). Catalysed by 4-amino-4-deoxychorismate synthase (2-amino-4-deoxychorismate-forming) component II: PB01_00425; 4-amino-4-deoxychorismate synthase (2-amino-4-deoxychorismate-forming) component I: PB01_00420.
* THF-polyglutamate <=> THF-polyglutamate. ATP + THF-polyglutamate(n) + L-Glutamate <=> ADP + Orthophosphate + THF-polyglutamate(n+1) (R04241, EC 6.3.2.17). Catalysed by dihydrofolate synthase / folylpolyglutamate synthase: PB01_12465.

Modules complete in this genome
* PreQ1 biosynthesis, GTP => 7-Aminomethyl-7-deazaguanine (M00988)
